(R)-pantothenate biosynthesis in Syntrophus gentianae

Class: Cofactor biosynthesis. Proteins placed by automatic annotation (unreviewed entries).

Sub-pathway: (R)-pantoate from 3-methyl-2-oxobutanoate
Step 1 of 2: 3-methyl-2-oxobutanoate hydroxymethyltransferase (EC 2.1.2.11). Genes: panB (SAMN04489760_12229, A0A1H7ZF25)
  (6R)-5,10-methylene-5,6,7,8-tetrahydrofolate + 3-methyl-2-oxobutanoate + H2O = 2-dehydropantoate + (6S)-5,6,7,8-tetrahydrofolate [RHEA:11824]

Sub-pathway: beta-alanine from L-aspartate
Step 1 of 1: aspartate 1-decarboxylase (EC 4.1.1.11). Genes: panD (SAMN04489760_11111, A0A1H7XKA2)
  L-aspartate + H(+) = beta-alanine + CO2 [RHEA:19497]

Sub-pathway: (R)-pantothenate from (R)-pantoate and beta-alanine
Step 1 of 1: pantoate--beta-alanine ligase (AMP-forming) (EC 6.3.2.1). Genes: panC (SAMN04489760_11110, A0A1H7XJX5)
  (R)-pantoate + beta-alanine + ATP = (R)-pantothenate + AMP + diphosphate + H(+) [RHEA:10912]
